FAD biosynthesis in Sulfitobacter sabulilitoris

Class: Cofactor biosynthesis. Proteins placed by automatic annotation (unreviewed entries).

Sub-pathway: FAD from FMN
Step 1 of 1: FAD synthase (EC 2.7.7.2); riboflavin kinase (EC 2.7.1.26). Genes: FDT80_07915 (A0A5S3PSB5)
  FMN + ATP + H(+) = FAD + diphosphate [RHEA:17237]
  riboflavin + ATP = FMN + ADP + H(+) [RHEA:14357]
